Pathway: Viral life cycle - HIV-1 - Micromonospora terminaliae
KEGG pathway mtem03250
Organism: Micromonospora terminaliae (Prokaryotes > Bacteria > Actinomycetota > Micromonospora)
Projected from a reference pathway through KEGG orthologs, so not all of it need apply to this organism.
Class: Genetic Information Processing > Information processing in viruses

## Genes
- GCE86_24900: peptidylprolyl isomerase [K03767; EC 5.2.1.8]
